Lipoprotein biosynthesis (signal peptide cleavage) in Desulfocucumis palustris

Class: Protein modification. Proteins placed by automatic annotation (unreviewed entries).

Other members. Genes: lspA (DCCM_2072, A0A2L2X9V1)
